Organism: Ostreococcus lucimarinus
Source: MapMan bin assignment (Mercator4 X4, Ensembl Plants 39)

Genes assigned to this bin (1):
- OSTLU_49676 (hypothetical protein)

MapMan bin: Nucleotide metabolism > deoxynucleotide metabolism > thymidylate synthase
Identifier: 6.3.6
Parent bin: Nucleotide metabolism > deoxynucleotide metabolism
